Organism: Mucilaginibacter mali. Proteins placed by automatic annotation (unreviewed entries).

Sub-pathway: S-adenosyl-L-methionine from L-methionine
Step 1 of 1: methionine adenosyltransferase (EC 2.5.1.6). Genes: metK (HQ865_02050, A0A7D4Q0X9)
  L-methionine + ATP + H2O = S-adenosyl-L-methionine + phosphate + diphosphate [RHEA:21080]

Pathway: S-adenosyl-L-methionine biosynthesis (amino-acid biosynthesis) in Mucilaginibacter mali.
